RNA processing > RNA chaperone activities
Oryza sativa ssp. japonica, MapMan bin assignment (PLAZA 5.0)

Identifier: 16.7
Parent bin: RNA processing
Child terms with annotated genes: RNA processing > RNA chaperone activities > RNA chaperone (CSP) (5); RNA processing > RNA chaperone activities > RNA chaperone (RZ1) (1); RNA processing > RNA chaperone activities > RNA chaperone (LA/IRP2) (1)

RNA processing > RNA chaperone activities > RNA chaperone (CSP) (5):
- LOC4328119 (glycine-rich protein 2)
- Os05g0524666
- LOC4344581 (glycine-rich protein 2)
- Os03g0277800
- Os01g0546250

RNA processing > RNA chaperone activities > RNA chaperone (RZ1) (1):
LOC4333731

RNA processing > RNA chaperone activities > RNA chaperone (LA/IRP2) (1):
- LOC4329949 (la protein 1)
